Pathway: Biotin metabolism - Oxalobacter formigenes
KEGG pathway ofo00780
Organism: Oxalobacter formigenes (Prokaryotes > Bacteria > Betaproteobacteria > Oxalobacter)
Projected from a reference pathway through KEGG orthologs, so not all of it need apply to this organism.
Class: Metabolism > Metabolism of cofactors and vitamins

Biotin (vitamin H or vitamin B7) is the essential cofactor of biotin-dependent carboxylases, such as pyruvate carboxylase and acetyl-CoA carboxylase. Mammals cannot synthesize biotin, while in bacteria, fungi, and plants it is synthesized from pimelate thioester through different pathways. In E. coli and many organisms, pimelate thioester is derived from malonyl-ACP. The pathway starts with the methylation to malonyl-ACP methyl ester, followed by the fatty acid chain elongation cycle to form pimeloyl-ACP methyl ester, which is then demethylated to form pimeloyl-ACP. Pimeloyl-ACP is converted to biotin through the final four steps in the biotin bicyclic ring assembly, which are conserved among biotin-producing organisms. In B. subtilis, biotin is derived from pimeloyl-ACP formed by oxidative cleavage of long-chain acyl-ACPs. Some bacteria synthesize biotin from pimeloyl-CoA derived from pimelate. Biotin is covalently attached to biotin-dependent carboxylase by biotin protein ligase, also known as holocarboxylase synthase in mammals, to form an active holocarboxylase. After degradation of the biotinylated carboxylase into biocytin, it is further degraded by biotinidase to release free biotin, which is recycled in holocarboxylase synthesis. Biotin is catabolized by beta-oxidation of the valeric acid side chain or oxidation of sulfur in the heterocyclic ring.

## Pimeloyl-ACP biosynthesis, BioC-BioH pathway, malonyl-ACP => pimeloyl-ACP (module M00572, complete in this genome)
Step 1: Malonyl-[acyl-carrier protein] => Malonyl-[acp] methyl ester. S-Adenosyl-L-methionine + Malonyl-[acyl-carrier protein] <=> S-Adenosyl-L-homocysteine + Malonyl-[acp] methyl ester (R09543, EC 2.1.1.197). Catalysed by malonyl-CoA O-methyltransferase: bioC_1 (BRW83_0013), bioC_2 (BRW83_1197).
Step 2: Malonyl-[acp] methyl ester => 3-Ketoglutaryl-[acp] methyl ester. Malonyl-[acp] methyl ester + Malonyl-[acyl-carrier protein] <=> 3-Ketoglutaryl-[acp] methyl ester + CO2 + Acyl-carrier protein (R10115, EC 2.3.1.179). Catalysed by 3-oxoacyl-[acyl-carrier-protein] synthase II: fabF (BRW83_2098).
Step 3: 3-Ketoglutaryl-[acp] methyl ester => 3-Hydroxyglutaryl-[acp] methyl ester. 3-Ketoglutaryl-[acp] methyl ester + NADPH + H+ <=> 3-Hydroxyglutaryl-[acp] methyl ester + NADP+ (R10116, EC 1.1.1.100). Catalysed by 3-oxoacyl-[acyl-carrier protein] reductase: fabG_2 (BRW83_2100).
Step 4: 3-Hydroxyglutaryl-[acp] methyl ester => Enoylglutaryl-[acp] methyl ester. 3-Hydroxyglutaryl-[acp] methyl ester <=> Enoylglutaryl-[acp] methyl ester + H2O (R10117, EC 4.2.1.59). Catalysed by 3-hydroxyacyl-[acyl-carrier-protein] dehydratase: fabZ (BRW83_2000).
Step 5: Enoylglutaryl-[acp] methyl ester => Glutaryl-[acp] methyl ester. Enoylglutaryl-[acp] methyl ester + NADPH + H+ <=> Glutaryl-[acp] methyl ester + NADP+ (R10118, EC 1.3.1.10). Catalysed by enoyl-[acyl-carrier protein] reductase I: fabI (BRW83_0868).
Step 6: Glutaryl-[acp] methyl ester => 3-Ketopimeloyl-[acp] methyl ester. Glutaryl-[acp] methyl ester + Malonyl-[acyl-carrier protein] <=> 3-Ketopimeloyl-[acp] methyl ester + CO2 + Acyl-carrier protein (R10119, EC 2.3.1.179). Catalysed by 3-oxoacyl-[acyl-carrier-protein] synthase II: fabF.
Step 7: 3-Ketopimeloyl-[acp] methyl ester => 3-Hydroxypimeloyl-[acp] methyl ester. 3-Ketopimeloyl-[acp] methyl ester + NADPH + H+ <=> 3-Hydroxypimeloyl-[acp] methyl ester + NADP+ (R10120, EC 1.1.1.100). Catalysed by 3-oxoacyl-[acyl-carrier protein] reductase: fabG_2.
Step 8: 3-Hydroxypimeloyl-[acp] methyl ester => Enoylpimeloyl-[acp] methyl ester. 3-Hydroxypimeloyl-[acp] methyl ester <=> Enoylpimeloyl-[acp] methyl ester + H2O (R10121, EC 4.2.1.59). Catalysed by 3-hydroxyacyl-[acyl-carrier-protein] dehydratase: fabZ.
Step 9: Enoylpimeloyl-[acp] methyl ester => Pimeloyl-[acyl-carrier protein] methyl ester. Enoylpimeloyl-[acp] methyl ester + NADPH + H+ <=> Pimeloyl-[acyl-carrier protein] methyl ester + NADP+ (R10122, EC 1.3.1.10). Catalysed by enoyl-[acyl-carrier protein] reductase I: fabI.
Step 10: Pimeloyl-[acyl-carrier protein] methyl ester => Pimeloyl-[acyl-carrier protein]. Pimeloyl-[acyl-carrier protein] methyl ester + H2O <=> Pimeloyl-[acyl-carrier protein] + Methanol (R09725, EC 3.1.1.85). Catalysed by pimeloyl-[acyl-carrier protein] methyl ester esterase: bioH (BRW83_1198).

## Biotin biosynthesis, pimeloyl-ACP/CoA => biotin (module M00123, complete in this genome)
Step 1: Pimeloyl-[acyl-carrier protein] => 8-Amino-7-oxononanoate. Pimeloyl-[acyl-carrier protein] + L-Alanine <=> 8-Amino-7-oxononanoate + Acyl-carrier protein + CO2 (R10124, EC 2.3.1.47). Catalysed by 8-amino-7-oxononanoate synthase: bioF (BRW83_1199).
Step 2: New starting compound: Pimeloyl-CoA => 8-Amino-7-oxononanoate. Pimeloyl-CoA + L-Alanine <=> 8-Amino-7-oxononanoate + CoA + CO2 (R03210, EC 2.3.1.47). Catalysed by 8-amino-7-oxononanoate synthase: bioF.
Step 3: 8-Amino-7-oxononanoate => 7,8-Diaminononanoate. S-Adenosyl-L-methionine + 8-Amino-7-oxononanoate <=> S-Adenosyl-4-methylthio-2-oxobutanoate + 7,8-Diaminononanoate (R03231, EC 2.6.1.62). Catalysed by adenosylmethionine---8-amino-7-oxononanoate aminotransferase: bioA (BRW83_0473).
Step 4: 7,8-Diaminononanoate => Dethiobiotin. ATP + 7,8-Diaminononanoate + CO2 <=> ADP + Orthophosphate + Dethiobiotin (R03182, EC 6.3.3.3). Catalysed by dethiobiotin synthetase: bioD1 (BRW83_0472).
Step 5: Dethiobiotin => Biotin. Dethiobiotin + Sulfur donor + 2 S-Adenosyl-L-methionine + 2 e- + 2 H+ <=> Biotin + 2 L-Methionine + 2 5'-Deoxyadenosine (R01078, EC 2.8.1.6). Catalysed by biotin synthase: bioB (BRW83_0471).

## Further reactions
8-Amino-7-(carboxyamino)nonanoate => Dethiobiotin. 8-Amino-7-(carboxyamino)nonanoate + ATP <=> Dethiobiotin + ADP + Orthophosphate (R12934, EC 6.3.3.3). Catalysed by dethiobiotin synthetase: bioD1.
Biotin => Biotinyl-5'-AMP. ATP + Biotin <=> Diphosphate + Biotinyl-5'-AMP (R01074, EC 6.3.4.15). Catalysed by BirA family transcriptional regulator, biotin operon repressor / biotin---[acetyl-CoA-carboxylase] ligase: birA (BRW83_0352).
Biotinyl-5'-AMP => Holo-[carboxylase]. Biotinyl-5'-AMP + Apo-[carboxylase] <=> AMP + Holo-[carboxylase] (R05145, EC 6.3.4.15). Catalysed by BirA family transcriptional regulator, biotin operon repressor / biotin---[acetyl-CoA-carboxylase] ligase: birA.

## Modules complete in this genome
Biotin biosynthesis, pimeloyl-ACP/CoA => biotin (M00123)
Pimeloyl-ACP biosynthesis, BioC-BioH pathway, malonyl-ACP => pimeloyl-ACP (M00572)
